L-leucine biosynthesis in Caloramator quimbayensis

Class: Amino-acid biosynthesis. Proteins placed by automatic annotation (unreviewed entries).

Sub-pathway: L-leucine from 3-methyl-2-oxobutanoate
Step 4 of 4: branched-chain-amino-acid transaminase (EC 2.6.1.42). Genes: ilvE (SAMN05443428_1178, A0A1T4XZN1)
  L-isoleucine + 2-oxoglutarate = (S)-3-methyl-2-oxopentanoate + L-glutamate [RHEA:24801]
  L-valine + 2-oxoglutarate = 3-methyl-2-oxobutanoate + L-glutamate [RHEA:24813]
  L-leucine + 2-oxoglutarate = 4-methyl-2-oxopentanoate + L-glutamate [RHEA:18321]
